DUMP biosynthesis in Parasphingopyxis lamellibrachiae

Class: Pyrimidine metabolism. Proteins placed by automatic annotation (unreviewed entries).

Sub-pathway: dUMP from dCTP (dUTP route)
Step 1 of 2: dCTP deaminase (EC 3.5.4.13). Genes: dcd (DFR46_0199, A0A3D9FC83)
  dCTP + H2O + H(+) = dUTP + NH4(+) [RHEA:22680]
Step 2 of 2: dUTP diphosphatase (EC 3.6.1.23). Genes: dut (DFR46_0303, A0A3D9FBY5)
  dUTP + H2O = dUMP + diphosphate + H(+) [RHEA:10248]
